Lipid metabolism > sphingolipid biosynthesis > glycosylinositol phosphorylceramide (GIPC) biosynthesis > inositol phosphorylceramide glucuronosyltransferase (IPUT1)
Marchantia polymorpha, MapMan bin assignment (PLAZA 5.0)

Identifier: 5.4.14.2
Parent bin: Lipid metabolism > sphingolipid biosynthesis > glycosylinositol phosphorylceramide (GIPC) biosynthesis

Genes assigned to this bin (1):
- Mapoly0009s0041
